Glyoxylate cycle in Citrus x clementina

Class: Carbohydrate metabolism. Proteins placed by automatic annotation (unreviewed entries).

Sub-pathway: (S)-malate from isocitrate
Step 1 of 2: isocitrate lyase (EC 4.1.3.1). Genes: CICLE_v10014655mg (V4TK04)
  D-threo-isocitrate = glyoxylate + succinate [RHEA:13245]
Step 2 of 2: malate synthase (EC 2.3.3.9). Genes: CICLE_v10019499mg (V4TNQ8)
  glyoxylate + acetyl-CoA + H2O = (S)-malate + CoA + H(+) [RHEA:18181]
